KBase model GCF_001660045.1: Tyrosine metabolism
Organism: Streptomyces parvulus
6 reactions and 5 genes.
The model file names no subsystems; reactions are grouped by the subsystem or pathway that their identifiers have in BiGG, VMH, KEGG or MetaCyc, so a group may be only a fragment of its pathway.

- 5-Carboxymethyl-2-hydroxymuconate <-> 5-Carboxy-2-oxohept-3-enedioate in the cytosol. 5-Carboxymethyl-2-hydroxymuconate delta2,delta4-2-oxo,delta3-isomerase (EC 5.3.3.10), encoded by Spa2297_RS23500.
- H+ + 5-Carboxy-2-oxohept-3-enedioate -> CO2 + 2-Hydroxyhepta-2,4-dienedioate in the cytosol. 5-Oxopent-3-ene-1,2,5-tricarboxylate carboxy-lyase (EC 4.1.1.68), encoded by Spa2297_RS12220 and Spa2297_RS32130.
- 2-Hydroxyhepta-2,4-dienedioate -> 2-Oxohept-3-enedioate in the cytosol. rxn02885 (EC 5.3.2.M1, 5.3.3.-), encoded by Spa2297_RS12220 and Spa2297_RS32130.
- NADH + O2 + H+ + 3-Hydroxyphenylacetate -> H2O + NAD + Homoprotocatechuate in the cytosol. 3-Hydroxyphenylacetate,NADH:oxygen oxidoreductase (3-hydroxylating) (EC 1.14.13.3, 1.14.14.9), encoded by Spa2297_RS23930.
- H+ + L-Tyrosine -> CO2 + Tyramine in the cytosol. L-tyrosine carboxy-lyase (tyramine-forming) (EC 4.1.1.25, 4.1.1.28), encoded by Spa2297_RS02925.
- NADH + O2 + H+ + 4-Hydroxyphenylacetate -> H2O + NAD + Homoprotocatechuate in the cytosol. 4-hydroxyphenylacetate,NADH:oxygen oxidoreductase (3-hydroxylating) (EC 1.14.13.3, 1.14.14.9), encoded by Spa2297_RS23930.